# beta-Lactam resistance - Haploplasma axanthum
KEGG pathway aaxa01501
Organism: Haploplasma axanthum (Prokaryotes > Bacteria > Mycoplasmatota > Haploplasma)
The steps and any description are KEGG's general ones. This genome's genes are matched to them by orthology.
Class: Human Diseases > Drug resistance: antimicrobial

[Interactions and regulation (reference wiring, genes placed by orthology)]
- beta-Lactam antibiotics indirectly activates oppA group (oppA, dppB_oppBb_1_2, oppC, pstB_3, pstB_4).
- oppA group indirectly activates ybbD_1/ybbD_2.

[Genes]
- ybbD_1 (NCTC10138_00181): beta-hexosaminidase [K01207; EC 3.2.1.52]
- ybbD_2 (NCTC10138_00675): beta-hexosaminidase [K01207; EC 3.2.1.52]
- oppA (NCTC10138_00692): Periplasmic oligopeptide-binding protein precursor [K15580]
- dppB_oppBb_1_2 (NCTC10138_00693): dipeptide/oligopeptide/nickel ABC transporter permease DppB/OppB [K15581]
- oppC (NCTC10138_00694): Oligopeptide transport system permease protein oppC [K15582]
- pstB_3 (NCTC10138_00695): phosphate ABC transporter ATP-binding protein [K15583]
- pstB_4 (NCTC10138_00696): phosphate ABC transporter ATP-binding protein [K10823]
